MapMan bin: Coenzyme metabolism > prenylquinone biosynthesis > accessory protein activities > accessory protein (COQ4)
Species: Trochodendron aralioides
Database: MapMan bin assignment (PLAZA 5.0)
Identifier: 7.8.5.1
Parent bin: Coenzyme metabolism > prenylquinone biosynthesis > accessory protein activities

Genes assigned to this bin (1):
- TAR622G1336
